# Vesicle trafficking > post-Golgi trafficking > vesicle tethering > TRAPP-II complex-specific components > component TRS120/VAN4

Organism: Chara braunii
Source: MapMan bin assignment (PLAZA 5.0)

Genes assigned to this bin (1):
- CBR_g36903

Identifier: 22.3.4.6.1
Parent bin: Vesicle trafficking > post-Golgi trafficking > vesicle tethering > TRAPP-II complex-specific components
